Tetrahydrofolylpolyglutamate biosynthesis in Rhizophagus irregularis

Class: Cofactor biosynthesis. Proteins placed by automatic annotation (unreviewed entries).

Member: tetrahydrofolate synthase (EC 6.3.2.17). Genes: RhiirA4_341225 (A0A2I1GAJ7)
  (6S)-5,6,7,8-tetrahydrofolyl-(gamma-L-Glu)(n) + L-glutamate + ATP = (6S)-5,6,7,8-tetrahydrofolyl-(gamma-L-Glu)(n+1) + ADP + phosphate + H(+) [RHEA:10580]
Member: dihydrofolate synthase (EC 6.3.2.12). Genes: RhiirA4_539023 (A0A2I1G247)
  7,8-dihydropteroate + L-glutamate + ATP = 7,8-dihydrofolate + ADP + phosphate + H(+) [RHEA:23584]
